# Protein biosynthesis > ribosome biogenesis > rRNA biosynthesis > ITS2 rRNA removal

Organism: Amborella trichopoda
Source: MapMan bin assignment (PLAZA 5.0)

Protein biosynthesis > ribosome biogenesis > rRNA biosynthesis > ITS2 rRNA removal > pre-rRNA cleavage factor (LAS1) (1):
- ATR1096G100

Protein biosynthesis > ribosome biogenesis > rRNA biosynthesis > ITS2 rRNA removal > polynucleotide kinase (GRC3) (1):
ATR0051G026

Protein biosynthesis > ribosome biogenesis > rRNA biosynthesis > ITS2 rRNA removal > rRNA processing factor (APUM24) (1):
- ATR0693G185

Identifier: 17.1.1.9
Parent bin: Protein biosynthesis > ribosome biogenesis > rRNA biosynthesis
Child terms with annotated genes: Protein biosynthesis > ribosome biogenesis > rRNA biosynthesis > ITS2 rRNA removal > pre-rRNA cleavage factor (LAS1) (1); Protein biosynthesis > ribosome biogenesis > rRNA biosynthesis > ITS2 rRNA removal > polynucleotide kinase (GRC3) (1); Protein biosynthesis > ribosome biogenesis > rRNA biosynthesis > ITS2 rRNA removal > rRNA processing factor (APUM24) (1)
